Protoporphyrin-IX biosynthesis in Gimesia fumaroli

Class: Porphyrin-containing compound metabolism. Proteins placed by automatic annotation (unreviewed entries).

Sub-pathway: 5-aminolevulinate from L-glutamyl-tRNA(Glu)
Step 1 of 2: glutamyl-tRNA reductase (EC 1.2.1.70). Genes: hemA (Enr17x_22180, A0A518IAX3)
  (S)-4-amino-5-oxopentanoate + tRNA(Glu) + NADP(+) = L-glutamyl-tRNA(Glu) + NADPH + H(+) [RHEA:12344]
Step 2 of 2: glutamate-1-semialdehyde 2,1-aminomutase (EC 5.4.3.8). Genes: hemL_2 (Enr17x_47670, A0A518IHZ3)
  (S)-4-amino-5-oxopentanoate = 5-aminolevulinate [RHEA:14265]

Sub-pathway: coproporphyrinogen-III from 5-aminolevulinate
Step 1 of 4: porphobilinogen synthase (EC 4.2.1.24). Genes: hemB (Enr17x_45000, A0A518IH80)
  2 5-aminolevulinate = porphobilinogen + 2 H2O + H(+) [RHEA:24064]
Step 4 of 4: uroporphyrinogen decarboxylase (EC 4.1.1.37). Genes: hemE (Enr17x_24790, A0A518IBM9)
  uroporphyrinogen III + 4 H(+) = coproporphyrinogen III + 4 CO2 [RHEA:19865]
